# Sulfur metabolism - Gynuella sunshinyii
KEGG pathway gsn00920
Organism: Gynuella sunshinyii (Prokaryotes > Bacteria > other Gammaproteobacteria > Gynuella)
Genes are placed on KEGG's reference pathway by orthology. The organism may not use every step.
Class: Metabolism > Energy metabolism

Cysteine biosynthesis, serine => cysteine (module M00021, complete in this genome)
1) L-Serine => O-Acetyl-L-serine. L-Serine + Acetyl-CoA <=> O-Acetyl-L-serine + CoA (R00586, EC 2.3.1.30). Catalysed by serine O-acetyltransferase: YC6258_02012, YC6258_04048.
2) O-Acetyl-L-serine + Hydrogen sulfide => L-Cysteine. O-Acetyl-L-serine + Hydrogen sulfide <=> L-Cysteine + Acetate (R00897, EC 2.5.1.47). Catalysed by cysteine synthase: YC6258_00461.

Assimilatory sulfate reduction, sulfate => H2S (module M00176, partly present)
1) Sulfate <=> Adenylyl sulfate. ATP + Sulfate <=> Diphosphate + Adenylyl sulfate (R00529, EC 2.7.7.4). Catalysed by bifunctional enzyme CysN/CysC: YC6258_05318; sulfate adenylyltransferase subunit 1: YC6258_04464; sulfate adenylyltransferase subunit 2: YC6258_04463, YC6258_05319.
2) Adenylyl sulfate => 3'-Phosphoadenylyl sulfate. ATP + Adenylyl sulfate <=> ADP + 3'-Phosphoadenylyl sulfate (R00509, EC 2.7.1.25). Catalysed by bifunctional enzyme CysN/CysC: YC6258_05318.
3) 3'-Phosphoadenylyl sulfate => Sulfite. Thioredoxin + 3'-Phosphoadenylyl sulfate <=> Thioredoxin disulfide + Sulfite + Adenosine 3',5'-bisphosphate (R02021, EC 1.8.4.8). Catalysed by phosphoadenosine phosphosulfate reductase: YC6258_03793.
4) Sulfite <=> Hydrogen sulfide. Hydrogen sulfide + 3 NADP+ + 3 H2O <=> Sulfite + 3 NADPH + 3 H+ (R00858, EC 1.8.1.2). Catalysed by sulfite reductase (NADPH) hemoprotein beta-component: YC6258_03180.

Further reactions
- 3-(Methylthio)propanoyl-CoA => 3-(Methylthio)acryloyl-CoA. 3-(Methylthio)propanoyl-CoA + Acceptor <=> 3-(Methylthio)acryloyl-CoA + Reduced acceptor (R11130, EC 1.3.99.41). Catalysed by 3-(methylsulfanyl)propanoyl-CoA dehydrogenase: YC6258_01471, YC6258_01472.
- 3'-Phosphoadenylyl sulfate => Adenylyl sulfate. 3'-Phosphoadenylyl sulfate + H2O <=> Adenylyl sulfate + Orthophosphate (R00508, EC 3.1.3.7). Catalysed by 3'(2'), 5'-bisphosphate nucleotidase: YC6258_05321, YC6258_05712.
- O-Succinyl-L-homoserine + Hydrogen sulfide => Succinate + L-Homocysteine. O-Succinyl-L-homoserine + Hydrogen sulfide <=> L-Homocysteine + Succinate (R01288, EC 2.5.1.-). Catalysed by O-succinylhomoserine sulfhydrylase: YC6258_00288.
- Hydrogen sulfide => Polysulfide. n Hydrogen sulfide + n Quinone <=> Polysulfide + n Hydroquinone (R10152, EC 1.8.5.4). Catalysed by sulfide:quinone oxidoreductase: YC6258_04147.
- Thiosulfate => Sulfite. Thiosulfate + Cyanide ion <=> Sulfite + Thiocyanate (R01931, EC 2.8.1.1). Catalysed by thiosulfate/3-mercaptopyruvate sulfurtransferase: YC6258_04384; thiosulfate sulfurtransferase: YC6258_00879, YC6258_04989; thiosulfate sulfurtransferase: YC6258_02278, YC6258_04575.
- L-Homoserine => O-Succinyl-L-homoserine. Succinyl-CoA + L-Homoserine <=> CoA + O-Succinyl-L-homoserine (R01777, EC 2.3.1.46). Catalysed by homoserine O-acetyltransferase/O-succinyltransferase: YC6258_00868.
- (2R)-2-Hydroxy-4-(methylsulfanyl)butanoate => (2R)-4-(Dimethylsulfaniumyl)-2-hydroxybutanoate. S-Adenosyl-L-methionine + (2R)-2-Hydroxy-4-(methylsulfanyl)butanoate <=> S-Adenosyl-L-homocysteine + (2R)-4-(Dimethylsulfaniumyl)-2-hydroxybutanoate (R12666, EC 2.1.1.373). Catalysed by MTHB methyltransferase / DMSHB decarboxylase: YC6258_01362.
- (2R)-4-(Dimethylsulfaniumyl)-2-hydroxybutanoate <=> S,S-Dimethyl-beta-propiothetin (R13447). Catalysed by MTHB methyltransferase / DMSHB decarboxylase: YC6258_01362.

Modules complete in this genome
- Cysteine biosynthesis, serine => cysteine (M00021)
